# Vitamin B6 metabolism - Culex quinquefasciatus (southern house mosquito)
KEGG pathway cqu00750
Organism: Culex quinquefasciatus (southern house mosquito) (Eukaryotes > Animals > Insects > Diptera)
The steps and any description are KEGG's general ones. This genome's genes are matched to them by orthology.
Class: Metabolism > Metabolism of cofactors and vitamins

[Reactions]
- 2-Oxo-3-hydroxy-4-phosphobutanoate <=> O-Phospho-4-hydroxy-L-threonine. O-Phospho-4-hydroxy-L-threonine + 2-Oxoglutarate <=> 2-Oxo-3-hydroxy-4-phosphobutanoate + L-Glutamate (R05085, EC 2.6.1.52). Catalysed by phosphoserine aminotransferase: CpipJ_CPIJ008287.
- Pyridoxine phosphate => Pyridoxal phosphate. Pyridoxine phosphate + Oxygen <=> Hydrogen peroxide + Pyridoxal phosphate (R00278, EC 1.4.3.5). Catalysed by pyridoxamine 5'-phosphate oxidase: CpipJ_CPIJ011877.
- Pyridoxal => Pyridoxal phosphate. ATP + Pyridoxal <=> ADP + Pyridoxal phosphate (R00174, EC 2.7.1.35). Catalysed by pyridoxine kinase: CpipJ_CPIJ020058.
- Pyridoxal phosphate => Pyridoxal. Pyridoxal phosphate + H2O <=> Pyridoxal + Orthophosphate (R00173, EC 3.1.3.74). Catalysed by pyridoxal phosphate phosphatase PHOSPHO2: CpipJ_CPIJ009762.
- Pyridoxine <=> Pyridoxal. Pyridoxine + Oxygen <=> Pyridoxal + Hydrogen peroxide (R01711, EC 1.4.3.5). Catalysed by pyridoxamine 5'-phosphate oxidase: CpipJ_CPIJ011877.
- Pyridoxine => Pyridoxine phosphate. ATP + Pyridoxine <=> ADP + Pyridoxine phosphate (R01909, EC 2.7.1.35). Catalysed by pyridoxine kinase: CpipJ_CPIJ020058.
- Pyridoxine phosphate => Pyridoxine. Pyridoxine + Orthophosphate <=> Pyridoxine phosphate + H2O (R01911, EC 3.1.3.74). Catalysed by pyridoxal phosphate phosphatase PHOSPHO2: CpipJ_CPIJ009762.
- Pyridoxamine phosphate => Pyridoxal phosphate. Pyridoxamine phosphate + H2O + Oxygen <=> Pyridoxal phosphate + Ammonia + Hydrogen peroxide (R00277, EC 1.4.3.5). Catalysed by pyridoxamine 5'-phosphate oxidase: CpipJ_CPIJ011877.
- Pyridoxamine <=> Pyridoxal. Pyridoxamine + H2O + Oxygen <=> Pyridoxal + Ammonia + Hydrogen peroxide (R01710, EC 1.4.3.5). Catalysed by pyridoxamine 5'-phosphate oxidase: CpipJ_CPIJ011877.
- Pyridoxamine => Pyridoxamine phosphate. ATP + Pyridoxamine <=> ADP + Pyridoxamine phosphate (R02493, EC 2.7.1.35). Catalysed by pyridoxine kinase: CpipJ_CPIJ020058.
- Pyridoxamine phosphate => Pyridoxamine. Pyridoxamine + Orthophosphate <=> Pyridoxamine phosphate + H2O (R02494, EC 3.1.3.74). Catalysed by pyridoxal phosphate phosphatase PHOSPHO2: CpipJ_CPIJ009762.
